GTP cyclohydrolase

Organism: Rattus norvegicus

Reactions catalysed:
Formamidopyrimidine nucleoside triphosphate + Water => 2,5-Diaminopyrimidine nucleoside triphosphate  + Formic acid
Guanosine triphosphate + Water => Formamidopyrimidine nucleoside triphosphate + Formic acid
2,5-Diaminopyrimidine nucleoside triphosphate  => 2,5-Diamino-6-(5'-triphosphoryl-3',4'-trihydroxy-2'-oxopentyl)-amino-4-oxopyrimidine
2,5-Diamino-6-(5'-triphosphoryl-3',4'-trihydroxy-2'-oxopentyl)-amino-4-oxopyrimidine => Dihydroneopterin triphosphate + Water

Subunits:
GTP cyclohydrolase 1 (Gch1, UniProt P22288), 10 copies, EC 3.5.4.16. May positively regulate nitric oxide synthesis in endothelial cells. May be involved in dopamine synthesis (By similarity). May modify pain sensitivity and persistence.
GTP cyclohydrolase 1 feedback regulatory protein (Gchfr, UniProt P70552), 10 copies. Mediates tetrahydrobiopterin inhibition of GTP cyclohydrolase 1. This inhibition is reversed by L-phenylalanine.